Peptidoglycan biosynthesis in Niallia taxi

Class: Cell wall biogenesis. Proteins placed by automatic annotation (unreviewed entries).

Member: D-alanine--D-alanine ligase (EC 6.3.2.4). Genes: ddl (EM808_22000, A0A3S2W1X8), ddl (EM808_12990, A0A3S2X3B1)
  2 D-alanine + ATP = D-alanyl-D-alanine + ADP + phosphate + H(+) [RHEA:11224]
Member: UDP-N-acetylmuramate dehydrogenase (EC 1.3.1.98). Genes: murB (EM808_21740, A0A3S2TRW8)
  UDP-N-acetyl-alpha-D-muramate + NADP(+) = UDP-N-acetyl-3-O-(1-carboxyvinyl)-alpha-D-glucosamine + NADPH + H(+) [RHEA:12248]
Member: glutamate racemase (EC 5.1.1.3). Genes: racE (EM808_05780, A0A3S2W593)
  L-glutamate = D-glutamate [RHEA:12813]
Member: UDP-N-acetylmuramoyl-L-alanine--D-glutamate ligase (EC 6.3.2.9). Genes: murD (EM808_01540, A0A437KG57)
  UDP-N-acetyl-alpha-D-muramoyl-L-alanine + D-glutamate + ATP = UDP-N-acetyl-alpha-D-muramoyl-L-alanyl-D-glutamate + ADP + phosphate + H(+) [RHEA:16429]
Member: UDP-N-acetylglucosamine 1-carboxyvinyltransferase (EC 2.5.1.7). Genes: murA (EM808_15035, A0A3S2X8C1), murA (EM808_14890, A0A437KA14)
  phosphoenolpyruvate + UDP-N-acetyl-alpha-D-glucosamine = UDP-N-acetyl-3-O-(1-carboxyvinyl)-alpha-D-glucosamine + phosphate [RHEA:18681]
Member: UDP-N-acetylmuramate--L-alanine ligase (EC 6.3.2.8). Genes: murC (EM808_05245, A0A3S2UGE4)
  UDP-N-acetyl-alpha-D-muramate + L-alanine + ATP = UDP-N-acetyl-alpha-D-muramoyl-L-alanine + ADP + phosphate + H(+) [RHEA:23372]
Member: UDP-N-acetylmuramoyl-L-alanyl-D-glutamate--2,6-diaminopimelate ligase (EC 6.3.2.13). Genes: murE (EM808_01555, A0A3S2W6K0)
  UDP-N-acetyl-alpha-D-muramoyl-L-alanyl-D-glutamate + meso-2,6-diaminopimelate + ATP = UDP-N-acetyl-alpha-D-muramoyl-L-alanyl-gamma-D-glutamyl-meso-2,6-diaminopimelate + ADP + phosphate + H(+) [RHEA:23676]
Member: UDP-N-acetylmuramoyl-tripeptide--D-alanyl-D-alanine ligase (EC 6.3.2.10). Genes: murF (EM808_22005, A0A3S2UDG4)
  D-alanyl-D-alanine + UDP-N-acetyl-alpha-D-muramoyl-L-alanyl-gamma-D-glutamyl-meso-2,6-diaminopimelate + ATP = UDP-N-acetyl-alpha-D-muramoyl-L-alanyl-gamma-D-glutamyl-meso-2,6-diaminopimeloyl-D-alanyl-D-alanine + ADP + phosphate + H(+) [RHEA:28374]
Member: phospho-N-acetylmuramoyl-pentapeptide-transferase (EC 2.7.8.13). Genes: mraY (EM808_01545, A0A437KGH8)
  UDP-N-acetyl-alpha-D-muramoyl-L-alanyl-gamma-D-glutamyl-meso-2,6-diaminopimeloyl-D-alanyl-D-alanine + di-trans,octa-cis-undecaprenyl phosphate = di-trans,octa-cis-undecaprenyl diphospho-N-acetyl-alpha-D-muramoyl-L-alanyl-D-glutamyl-meso-2,6-diaminopimeloyl-D-alanyl-D-alanine + UMP [RHEA:28386]
Member: undecaprenyldiphospho-muramoylpentapeptide beta-N-acetylglucosaminyltransferase (EC 2.4.1.227). Genes: murG (EM808_01530, A0A3S2UCD2)
  di-trans,octa-cis-undecaprenyl diphospho-N-acetyl-alpha-D-muramoyl-L-alanyl-D-glutamyl-meso-2,6-diaminopimeloyl-D-alanyl-D-alanine + UDP-N-acetyl-alpha-D-glucosamine = di-trans,octa-cis-undecaprenyl diphospho-[N-acetyl-alpha-D-glucosaminyl-(1->4)]-N-acetyl-alpha-D-muramoyl-L-alanyl-D-glutamyl-meso-2,6-diaminopimeloyl-D-alanyl-D-alanine + UDP + H(+) [RHEA:31227]
Other members. Genes: EM808_22415 (A0A3S2TRQ4), EM808_21100 (A0A3S2TS48), EM808_06885 (A0A3S2TVC8), EM808_01560 (A0A3S2TZ73), EM808_12070 (A0A3S2U9V5), EM808_07390 (A0A3S2X4V9), amj (EM808_16275, A0A3S2X7S3), EM808_12055 (A0A3S2X8M2), EM808_06890 (A0A3S2XA64), EM808_06415 (A0A3S3SLP6), EM808_27945 (A0A437K2M0), EM808_15145 (A0A437KA46), EM808_07520 (A0A437KEA8), EM808_01565 (A0A437KFZ8)
